Organism: Lupinus albus
Source: MapMan bin assignment (PLAZA 5.0)

Genes assigned to this bin (3):
- Lalb_Chr04g0257301
- Lalb_Chr10g0091121
- Lalb_Chr13g0296941

MapMan bin: Carbohydrate metabolism > oxidative pentose phosphate pathway > non-oxidative phase > transaldolase
Identifier: 3.9.2.4
Parent bin: Carbohydrate metabolism > oxidative pentose phosphate pathway > non-oxidative phase
